One subsystem of 8030 (GEMsforTrophicLevels), a genome-scale metabolic model of Salmo salar: 21 reactions and 55 genes.

1. HMR_4130, EC 2.7.1.6
   ATP + galactose => ADP + alpha-D-galactose-1-phosphate + H+  (cytosol)
   Genes: galk1 or galk2

2. HMR_4131, EC 2.7.7.12
   glucose-1-phosphate + UDP-galactose <=> alpha-D-galactose-1-phosphate + UDP-glucose  (cytosol)
   Genes: galt

3. HMR_8767, EC 2.7.7.12
   alpha-D-galactose-1-phosphate + H+ + UTP => PPi + UDP-galactose  (cytosol)
   Genes: galt

4. HMR_4128, EC 5.1.3.2
   UDP-galactose <=> UDP-glucose  (cytosol)
   Genes: ENSSSAG00000001865 or LOC106610806
   Evidence: PMID 191453, 845161

5. HMR_4132, EC 2.7.7.12
   galactose-1-phosphate + UDP-glucose => glucose-1-phosphate + UDP-galactose  (cytosol)
   Genes: galt
   Evidence: PMID 10993714

6. HMR_3944, EC 2.7.7.9
   glucose-1-phosphate + H+ + UTP => PPi + UDP-glucose  (cytosol)
   Genes: LOC106585850 or LOC106595594 or ENSSSAG00000005210 or ENSSSAG00000010501 or ugpa
   Evidence: PMID 223665, 4433565, 4436332, 6318818, 6320876, 8612650

7. HMR_4303, EC 3.2.1.10, 3.2.1.20, 3.2.1.48
   H2O + sucrose => fructose + glucose  (extracellular)
   Genes: gaa or LOC106606677 or ENSSSAG00000051024 or ENSSSAG00000052902 or si
   Evidence: PMID 12055199

8. HMR_4832, EC 3.2.1.23
   3-keto-beta-D-galactose + glucose <=> 3-ketolactose + H2O  (extracellular)
   Genes: glb1l and glb1 and LOC106586119
   Evidence: PMID 3109378

9. Lactose: (Acceptor) 3-Oxidoreductase, EC 1.1.99.13
   lactose + NAD+ <=> 3-ketolactose + H+ + NADH  (extracellular)

10. HMR_4414, EC 2.7.1.6
   ATP + galactose => ADP + galactose-1-phosphate + H+  (cytosol)
   Genes: galk1 or galk2
   Evidence: PMID 8908517

11. HMR_4415, EC 3.2.1.23, 3.2.1.108
   H2O + lactose => galactose + glucose  (extracellular)
   Genes: glb1l and glb1 and LOC106586119
   Evidence: PMID 6786877

12. HMR_4416, EC 3.2.1.22, 3.2.1.23
   galactosylglycerol + H2O => galactose + glycerol  (extracellular)
   Genes: glb1 or gla
   Evidence: PMID 3569296

13. HMR_7674, EC 2.4.1.22
   glucose + UDP-galactose => H+ + lactose + UDP  (Golgi apparatus)
   Genes: LOC123744190 or ENSSSAG00000002259 or ENSSSAG00000044591 or LOC106569086 or ENSSSAG00000071952 or LOC106602598 or ENSSSAG00000080546

14. Ketohexokinase, EC 2.7.1.3
   ATP + D-tagatose => ADP + D-tagatose-6-phosphate + H+  (cytosol)
   Genes: khk

15. HMR_4774, EC 2.7.1.11
   CDP + H+ + tagatose-1,6-bisphosphate <=> CTP + D-tagatose-6-phosphate  (cytosol)
   Genes: LOC106583067 or ENSSSAG00000052974 or LOC106572792 or LOC106568830 or k6pp or pfkmb or ENSSSAG00000073072 or pfkma or pfkpa
   Evidence: PMID 131802, 1810251, 193556, 2987258, 6091737

16. HMR_4775, EC 2.7.1.11
   D-tagatose-6-phosphate + ITP <=> H+ + IDP + tagatose-1,6-bisphosphate  (cytosol)
   Genes: LOC106583067 or ENSSSAG00000052974 or LOC106572792 or LOC106568830 or k6pp or pfkmb or ENSSSAG00000073072 or pfkma or pfkpa
   Evidence: PMID 131802, 1810251

17. Fructose-Bisphosphate Aldolase, EC 4.1.2.13
   D-tagatose-6-phosphate <=> DHAP + glyceraldehyde  (cytosol)
   Genes: aldoaa or aldob or ENSSSAG00000007618 or LOC100196688 or LOC106604855 or LOC106612788 or LOC100194624 or LOC100194623 or LOC106583908

18. D-Tagatose 1-Phosphate D-Glyceraldehyde-3-Phosphate-Lyase, EC 4.1.2.13
   D-Tagatose 1-Phosphate <=> DHAP + glyceraldehyde  (cytosol)
   Genes: aldob or LOC106604855
   Evidence: PMID 2996495, 6284103, 6298387

19. HMR_8764, EC 3.2.1.108
   H2O + lactose => galactose + glucose  (lysosome)
   Genes: LOC106586119

20. HMR_8766, EC 1.1.1.21
   galactose + H+ + NADPH <=> galactitol + NADP+  (cytosol)
   Genes: LOC106609240 or LOC106609239 or ENSSSAG00000004893 or dkga or zgc:56622 or ENSSSAG00000038391 or ENSSSAG00000043161 or LOC106576053 or LOC106576054 or ENSSSAG00000076756

21. Ketohexokinase (D-Tagatose), EC 2.7.1.3
   ATP + D-tagatose => ADP + H+ + D-Tagatose 1-Phosphate  (cytosol)
   Genes: khk
   Evidence: PMID 2996495, 6284103, 6298387

Subsystem: Galactose metabolism